Organism: Saccharibacillus brassicae. Proteins placed by automatic annotation (unreviewed entries).

Member: preQ1 synthase (EC 1.7.1.13). Genes: queF (FFV09_16320, A0A4Y6UX20)
  7-aminomethyl-7-carbaguanine + 2 NADP(+) = 7-cyano-7-carbaguanine + 2 NADPH + 3 H(+) [RHEA:13409]
Member: tRNA-guanosine(34) preQ1 transglycosylase (EC 2.4.2.29). Genes: tgt (FFV09_03850, A0A4Y6UR03)
  7-aminomethyl-7-carbaguanine + guanosine(34) in tRNA = 7-aminomethyl-7-carbaguanosine(34) in tRNA + guanine [RHEA:24104]
Member: S-adenosylmethionine:tRNA ribosyltransferase-isomerase (EC 2.4.99.17). Genes: queA (FFV09_03855, A0A4Y6USP3)
  7-aminomethyl-7-carbaguanosine(34) in tRNA + S-adenosyl-L-methionine = epoxyqueuosine(34) in tRNA + adenine + L-methionine + 2 H(+) [RHEA:32155]

Pathway: tRNA-queuosine biosynthesis (trna modification) in Saccharibacillus brassicae.
